One subsystem of EMBL GEMs Aromatoleum aromaticum EbN1, a genome-scale metabolic model of Aromatoleum aromaticum EbN1: 30 reactions and 31 genes.
The model file names no subsystems; reactions are grouped by the subsystem or pathway that their identifiers have in BiGG, VMH, KEGG or MetaCyc, so a group may be only a fragment of its pathway.

reaction | equation | compartment | EC | gene rule | PMID
Adenosylmethionine decarboxylase | S-Adenosyl-L-methionine + H+ => S-Adenosylmethioninamine + CO2 | cytosol | 4.1.1.50 | - | -
Spermidine synthase | S-Adenosylmethioninamine + Putrescine => 5-Methylthioadenosine + H+ + Spermidine | cytosol | 2.5.1.16 | WP_011238186.1 or WP_041645886.1 | -
5  methylthioadenosine phosphorylase | 5-Methylthioadenosine + Phosphate => Adenine + 5-Methylthio-5-deoxy-D-ribose 1-phosphate | cytosol | 2.4.2.28 | WP_011239421.1 | -
5-methylthioribose-1-phosphate isomerase | 5-Methylthio-5-deoxy-D-ribose 1-phosphate <=> 5-Methylthio-5-deoxy-D-ribulose 1-phosphate | cytosol | 5.3.1.23 | WP_041647157.1 | -
5-Methylthio-5-deoxy-D-ribulose 1-phosphate dehydratase | 5-Methylthio-5-deoxy-D-ribulose 1-phosphate => H2O + 2,3-diketo-5-methylthio-1-phosphopentane | cytosol | 4.2.1.109 | - | -
2,3-diketo-5-methylthio-1-phosphopentane degradation reaction | 3 H2O + 2 Nicotinamide adenine dinucleotide + 2,3-diketo-5-methylthio-1-phosphopentane => Formate + 4 H+ + 2 Nicotinamide adenine dinucleotide - reduced + Phosphate + 2-keto-4-methylthiobutyrate | cytosol | - | - | -
2-keto-4-methylthiobutyrate transamination | L-Glutamate + 2-keto-4-methylthiobutyrate => 2-Oxoglutarate + L-Methionine | cytosol | 2.6.1.5, 2.6.1.57 | WP_011236165.1 or WP_011238893.1 or WP_011239006.1 | -
4-aminobutyrate transaminase | 4-Aminobutanoate + 2-Oxoglutarate => L-Glutamate + Succinic semialdehyde | cytosol | 2.6.1.19 | WP_011238696.1 | -
N-acetylglutamate synthase | Acetyl-CoA + L-Glutamate => N-Acetyl-L-glutamate + Coenzyme A + H+ | cytosol | 2.3.1.1 | WP_011236633.1 or WP_049780158.1 | -
Acetylglutamate kinase | N-Acetyl-L-glutamate + ATP => N-Acetyl-L-glutamyl 5-phosphate + ADP | cytosol | 2.7.2.8 | WP_011238264.1 | -
N-acetyl-g-glutamyl-phosphate reductase | N-Acetyl-L-glutamate 5-semialdehyde + Nicotinamide adenine dinucleotide phosphate + Phosphate <=> N-Acetyl-L-glutamyl 5-phosphate + H+ + Nicotinamide adenine dinucleotide phosphate - reduced | cytosol | 1.2.1.38 | WP_011236352.1 | -
Acetylornithine transaminase | N2-Acetyl-L-ornithine + 2-Oxoglutarate <=> N-Acetyl-L-glutamate 5-semialdehyde + L-Glutamate | cytosol | 2.6.1.11 | WP_011238696.1 | -
Glutamate 5-kinase | ATP + L-Glutamate => ADP + L-Glutamate 5-phosphate | cytosol | 2.7.2.11 | WP_011236301.1 | -
Glutamate-5-semialdehyde dehydrogenase | L-Glutamate 5-phosphate + H+ + Nicotinamide adenine dinucleotide phosphate - reduced => L-Glutamate 5-semialdehyde + Nicotinamide adenine dinucleotide phosphate + Phosphate | cytosol | 1.2.1.41 | WP_011238295.1 | -
L-glutamate 5-semialdehyde dehydratase (spontaneous) | L-Glutamate 5-semialdehyde => 1-Pyrroline-5-carboxylate + H+ + H2O | cytosol | - | none (spontaneous) | -
1-pyrroline-5-carboxylate dehydrogenase | 1-Pyrroline-5-carboxylate + 2 H2O + Nicotinamide adenine dinucleotide => L-Glutamate + H+ + Nicotinamide adenine dinucleotide - reduced | cytosol | 1.5.1.12 | WP_011236140.1 or WP_011239042.1 | -
Pyrroline-5-carboxylate reductase | 1-Pyrroline-5-carboxylate + 2 H+ + Nicotinamide adenine dinucleotide phosphate - reduced => Nicotinamide adenine dinucleotide phosphate + L-Proline | cytosol | 1.5.1.2 | WP_041646940.1 | -
Proline dehydrogenase | Flavin adenine dinucleotide oxidized + L-Proline => 1-Pyrroline-5-carboxylate + Flavin adenine dinucleotide reduced + H+ | cytosol | 1.5.99.8 | WP_011236140.1 | -
Succinate-semialdehyde dehydrogenase (NAD) | H2O + Nicotinamide adenine dinucleotide + Succinic semialdehyde => 2 H+ + Nicotinamide adenine dinucleotide - reduced + Succinate | cytosol | 1.2.1.24 | WP_011237526.1 or WP_011238624.1 | -
Succinate-semialdehyde dehydrogenase (NADP) | H2O + Nicotinamide adenine dinucleotide phosphate + Succinic semialdehyde => 2 H+ + Nicotinamide adenine dinucleotide phosphate - reduced + Succinate | cytosol | 1.2.1.79 | WP_011237526.1 or WP_011238426.1 or WP_011238624.1 | -
Ornithine transaminase | 2-Oxoglutarate + Ornithine => L-Glutamate + L-Glutamate 5-semialdehyde | cytosol | 2.6.1.13 | WP_011238696.1 or WP_083782959.1 | -
Putrescine Transaminase | 2-Oxoglutarate + Putrescine => 4-Aminobutanal + L-Glutamate | cytosol | 2.6.1.82 | - | -
Aminobutyraldehyde dehydrogenase | 4-Aminobutanal + H2O + Nicotinamide adenine dinucleotide => 4-Aminobutanoate + 2 H+ + Nicotinamide adenine dinucleotide - reduced | cytosol | 1.2.1.3 | WP_011237614.1 or WP_011238624.1 | -
Aminopeptidase (pro-gly) | H2O + L-Prolinylglycine => Glycine + L-Proline | cytosol | - | WP_011239809.1 or WP_011239838.1 | -
Carbamoyl-phosphate synthase (glutamine-hydrolysing) | 2 ATP + L-Glutamine + H2O + Bicarbonate => 2 ADP + Carbamoyl phosphate + L-Glutamate + 2 H+ + Phosphate | cytosol | 6.3.5.5 | WP_011238532.1 or WP_011238533.1 or (WP_011238532.1 and WP_011238533.1) | -
Ornithine carbamoyltransferase | Carbamoyl phosphate + Ornithine <=> L-Citrulline + H+ + Phosphate | cytosol | 2.1.3.3 | WP_011238697.1 | -
Argininosuccinate synthase | L-Aspartate + ATP + L-Citrulline => AMP + N(omega)-(L-Arginino)succinate + H+ + Diphosphate | cytosol | 6.3.4.5 | WP_011238698.1 | -
Argininosuccinate lyase | N(omega)-(L-Arginino)succinate <=> L-Arginine + Fumarate | cytosol | 4.3.2.1 | WP_011236468.1 | -
Arginine decarboxylase | L-Arginine + H+ => Agmatine + CO2 | cytosol | 4.1.1.19 | WP_011238315.1 | -
Ornithine cyclodeaminase | Ornithine => Ammonium + L-Proline | cytosol | 4.3.1.12 | WP_011238169.1 | -

Subsystem: Arginine and proline metabolism